Folate metabolism (part 1 of 2)
Equus caballus pathway, WikiPathways WP176
This pathway was inferred from Homo sapiens pathway WP176.gpml (WP176_r142172) with a 85.0% conversion rate.
Classified as: folate metabolic pathway

The folic acid-centred micronutrient biological network. The most relevant biochemical processes related to folic acid in the context of metabolism, oxidation and inflammation are represented. Also, the compartmental separation (intracellular vs. plasma) is presented, identifying the folic acid centred plasma metabolome.

Proteins on this pathway have targeted assays available via the CPTAC Assay Portal

Steps of the pathway (the order is not curated; it follows the arrows of the diagram):
1. Magnesium is linked to Magnesium (From intracellular part to the plasma)
2. Riboflavin + ATP => FMN + ADP (catalysed by RFK)
3. FMN + ATP => FAD + ADP (catalysed by FLAD1)
4. TP53 -| IL6 (this step inhibits IL2)
5. IL6 stimulates CRP
6. IL6 stimulates Fibrinogen:FGA:FGB:FGG complex
7. IL6 is linked to IL6 (From intracellular part to the plasma)
8. CRP stimulates ICAM1
9. Fibrinogen:FGA:FGB:FGG complex -> Fibrin (catalysed by F2)
10. Fibrinogen:FGA:FGB:FGG complex is linked to Fibrinogen (From intracellular part to the plasma)
11. Fibrin -> D-dimer (catalysed by PLG)
12. Fibrin is linked to Fibrin (From intracellular part to the plasma)
13. D-dimer is linked to D-dimer (From intracellular part to the plasma)
14. S-Adenosylmethionine -> S-Adenosylhomocysteine
15. S-Adenosylmethionine is linked to S-Adenosylmethionine (From intracellular part to the plasma)
16. S-Adenosylhomocysteine -> Homocysteine (catalysed by AHCY)
17. S-Adenosylhomocysteine is linked to S-Adenosylhomocysteine (From intracellular part to the plasma)
18. Homocysteine -| GPX4:GPX3:GPX6:GPX2:GPX 1 complex
19. Homocysteine -> Methionine (requires 5-methyl-THF, Cob(I)alamin, Zinc; catalysed by MTR)
20. Homocysteine => S-nitrosohomocysteine
21. Homocysteine stimulates (H₂O₂, HOCl, O₃, O₂)
22. Homocysteine -> Cystathionine (catalysed by CBS (LOC100146156); requires Pyridoxal 5'-phosphate, Serine)
23. Homocysteine stimulates CCL2
24. Homocysteine stimulates Group object (NFKB1:RELA:NFKB2 complex)
25. Homocysteine stimulates F7
26. Homocysteine is linked to Homocysteine (From intracellular part to the plasma)
27. Methionine => S-Adenosylmethionine (catalysed by MAT1A)
28. Methionine is linked to Methionine (From intracellular part to the plasma)
29. Cystathionine -> Cysteine (catalysed by CTH)
30. Cysteine is linked to Cysteine (From intracellular part to the plasma)
31. CCL2 is linked to CCL2 (From intracellular part to the plasma)
32. Group object (NFKB1:RELA:NFKB2 complex) is required for TP53
33. Group object (NFKB1:RELA:NFKB2 complex) is required for IL6
34. Group object (NFKB1:RELA:NFKB2 complex) is required for IL2
35. Group object (NFKB1:RELA:NFKB2 complex) is required for TNF
36. Group object (NFKB1:RELA:NFKB2 complex) is required for IL1B
37. Group object (NFKB1:RELA:NFKB2 complex) is required for IFNG
38. Group object (NFKB1:RELA:NFKB2 complex) is required for ICAM1
39. IL2 is linked to IL2 (From intracellular part to the plasma)
40. TNF stimulates ICAM1
41. TNF -| INSR
42. TNF is linked to TNF (From intracellular part to the plasma)
43. IL1B is linked to IL1B (From intracellular part to the plasma)
44. IFNG stimulates ICAM1
45. IFNG is linked to IFNG (From intracellular part to the plasma)
46. IFNG stimulates FOLR2 (FOLR1)
47. F7 stimulates F2
48. F7 is linked to F7 (From intracellular part to the plasma)
49. F2 is linked to F2 (From intracellular part to the plasma)
50. GPX3 is linked to GPX3 (From intracellular part to the plasma)
51. 8-OHdG is linked to 8-OHdG (From intracellular part to the plasma)
52. Manganese binds SOD2
53. Manganese is linked to Manganese (inhibited by S-nitrosohomocysteine; From intracellular part to the plasma)
54. SOD3 is linked to SOD3 (From intracellular part to the plasma)
55. Zinc is linked to Zinc (From intracellular part to the plasma)
56. O₂ -> H₂O₂ (catalysed by Group object (SOD3, SOD1, SOD2))
57. H₂O₂ stimulates TP53
58. H₂O₂ -> H₂O (catalysed by GPX4:GPX3:GPX6:GPX2:GPX 1 complex)
59. H₂O₂ -> O₂ (catalysed by CAT)
60. H₂O₂ -> HOCl (catalysed by MPO; requires Chlorine; bound by NO)
61. MPO is linked to MPO (From intracellular part to the plasma)
62. GAR -> FGAR (catalysed by GART)
63. NADP+ is linked to NADP+ (From intracellular part to the plasma)
64. NADPH is linked to NADPH (From intracellular part to the plasma)
65. Chlorine is linked to Chlorine (From intracellular part to the plasma)
66. L-Arginine + NADPH -> NO + NADP+ (requires Tetrahydrobiopterin; catalysed by NOS)
67. NO stimulates TP53
68. NO is linked to NO (From intracellular part to the plasma)
69. Iron is required for Heme
70. Iron is linked to Iron (From intracellular part to the plasma)
71. Heme binds CAT
72. Heme binds CBS (LOC100146156)
73. PGE1 is linked to PGE1 (From intracellular part to the plasma)
74. PGE2 is linked to PGE2 (From intracellular part to the plasma)
75. PGF2a is linked to PGF2a (From intracellular part to the plasma)
76. Thromboxane A2 => Thromboxane B2
77. Thromboxane B2 is linked to Thromboxane B2 (From intracellular part to the plasma)
78. SERPINA3 (LOC100053600) -| LDLR
79. SERPINA3 (LOC100053600) is linked to SERPINA3 (LOC100053600) (From intracellular part to the plasma)
80. Pyridoxal 5'-phosphate modifies CRP
81. Pyridoxal 5'-phosphate stimulates PGE1
82. Pyridoxal 5'-phosphate is linked to Pyridoxal 5'-phosphate (From intracellular part to the plasma)
83. Serine -> Glycine (catalysed by SHMT2)
84. Serine is linked to Serine (From intracellular part to the plasma)
85. Glycine is linked to Glycine (From intracellular part to the plasma)
86. Nitrotyrosine is linked to Nitrotyrosine (From intracellular part to the plasma)
87. RNS -> (NO, NO₂, HNO₂, ONOO/ONOOH) (dashed line; is composed of)
88. F2-Isoprostane -> 8-Isoprostaglandin F2a (dashed line; is composed of)
89. F2-Isoprostane is linked to F2-Isoprostane (From intracellular part to the plasma)
90. 8-Isoprostaglandin F2a is linked to 8-Isoprostaglandin F2a (From intracellular part to the plasma)
91. oxLDL is linked to oxLDL (From intracellular part to the plasma)
92. Folate modifies TP53
93. Folate stimulates Group object (SOD3, SOD1, SOD2)
94. Folate -> 5-methyl-THF (dashed line; is composed of)
95. Folate stimulates Tetrahydrobiopterin
96. Folate modifies CCL2
97. Folate -> Folic acid (dashed line; is composed of)
98. Folate modifies LDL (this step modifies HDL)
99. Folate modifies CRP
100. Folate modifies Fibrinogen:FGA:FGB:FGG complex
101. Folate is linked to Folate (From intracellular part to the plasma)
102. 5-methyl-THF -> THF (catalysed by MTR)
103. 5-methyl-THF is linked to 5-methyl-THF (From intracellular part to the plasma)
104. THF => 5,10-Methylene-THF (catalysed by SHMT2)
105. 5,10-Methylene-THF + NADPH -> 5,10-Methenyl-THF + NADP+ (catalysed by MTHFD1)
106. 5,10-Methylene-THF + NADPH -> 5-methyl-THF + NADP+ (catalysed by MTHFR; requires FAD)
107. 5,10-Methenyl-THF + NADPH -> 10-Formyl-THF + NADP+ (requires Magnesium; catalysed by MTHFD2)
108. 5,10-Methenyl-THF => (11S)-hydroxymethylene-THF
109. 10-Formyl-THF -> THF (catalysed by GART)
110. (11S)-hydroxymethylene-THF -> 10-Formyl-THF
111. (11S)-hydroxymethylene-THF => (11R)-hydroxymethylene-THF
112. (11R)-hydroxymethylene-THF -> 5-Formyl-THF (catalysed by SHMT1)
113. 5-Formyl-THF + ATP -> 5,10-Methenyl-THF + ADP (catalysed by MTHFS)
114. Folic acid => Dihydrofolate
115. Folic acid is linked to Folic acid (From intracellular part to the plasma)
116. Dihydrofolate + NADPH -> THF + NADP+ (catalysed by DHFR)
117. LDL => oxLDL (stimulated by Homocysteine, MPO; acted on by Folate, INS, LDL; with LDLR, SLC19A1, IZUMO1R, FOLR1, SLC46A1, INSR, FOLR2 (FOLR1), FOLR3 (FOLR1))
118. LDL is linked to LDL (From intracellular part to the plasma)
119. APOA1 => APOA1
120. APOA1 -> HDL/APOA1 (bound by HDL)
121. APOA1 is linked to APOA1 (From intracellular part to the plasma)
122. HDL/APOA1 => HDL-C (stimulated by ABCA1; bound by Cholesterol)
123. HDL-C is linked to HDL-C (From intracellular part to the plasma)
124. SAA1 -> HDL/SAA (bound by HDL)
125. HDL/SAA => HDL-C (stimulated by ABCA1, SCARB1)
126. SAA2 -> HDL/SAA
127. SAA3 -> HDL/SAA
128. SAA4 -> HDL/SAA
129. APOB -> VLDL/APOB (bound by VLDL)
130. APOB is linked to APOB (From intracellular part to the plasma)
131. VLDL/APOB => VLDL-TAG (bound by TAG)
132. VLDL-TAG is linked to VLDL-TAG (From intracellular part to the plasma)
133. IL4 stimulates FOLR2 (FOLR1)
134. IL4 is linked to IL4 (From intracellular part to the plasma)
135. HDL is linked to HDL (From intracellular part to the plasma)
136. Cholesterol is linked to Cholesterol (From intracellular part to the plasma)
137. SERPINE1 -| PLAT
138. SERPINE1 is linked to SERPINE1 (From intracellular part to the plasma)
139. PLAT stimulates PLG
140. PLAT is linked to PLAT (From intracellular part to the plasma)
141. PLG is linked to PLG (From intracellular part to the plasma)
142. CSF1 stimulates FOLR2 (FOLR1)
143. CSF1 is linked to CSF1 (From intracellular part to the plasma)
144. TAG is linked to TAG (From intracellular part to the plasma)
145. Cob(I)alamin -> Cob(II)alamin
146. Cob(I)alamin is linked to Cob(I)alamin (From intracellular part to the plasma)
147. Cob(II)alamin + NADPH -> Cob(I)alamin + NADP+ (stimulated by S-Adenosylmethionine; catalysed by MTRR; requires FAD)
148. Cob(II)alamin -| MTR
149. VLDL is linked to VLDL (From intracellular part to the plasma)
150. HBA2 => HbA1c
151. HbA1c is linked to HbA1c (From intracellular part to the plasma)
152. INS stimulates Tetrahydrobiopterin
153. INS -| VLDL
154. INS is linked to INS (From intracellular part to the plasma)
155. Glucose binds HBA2
156. Glucose stimulates INS
157. Glucose binds HBB
158. Glucose binds ALB
159. Glucose is linked to Glucose (From intracellular part to the plasma)
160. HBB => HbA1c
161. ALB -> Fructosamine
162. ALB is linked to ALB (From intracellular part to the plasma)
163. Fructosamine is linked to Fructosamine (From intracellular part to the plasma)

Also drawn, without a connecting line: O₃; NO₂; ONOO/ONOOH; HNO₂

Gene products (65): NFKB1, FOLR1, RELA, CCL2, TP53, IZUMO1R, SLC19A1, NFKB2, SLC46A1, MTHFD2, MTRR, MAT1A, MTHFD1, MTR, AHCY, SHMT2, DHFR, LOC100146156, MPO, CAT, PLAT, F7, PLG, F2, SERPINE1, GPX4, SOD3, RFK, GPX3, CTH, GPX6, GPX2, GPX 1, MTHFR, GART, MTHFS, SHMT1, SOD1, LOC100053600, APOB, APOA1, SAA1, ABCA1, SAA4, SCARB1, LDLR, SOD2, IL1B, IL2, CRP, HBB, INSR, HBA2, IFNG, IL4, CSF1, ALB, INS, ICAM1, TNF, IL6, FLAD1, FGA, FGB, FGG

Small molecules: PGE1, F2-Isoprostane, 8-Isoprostaglandin F2a, PGE2, Thromboxane B2, Thromboxane A2, PGF2a, NADP+, Cysteine, H₂O₂, (11S)-hydroxymethylene-THF, 5,10-Methylene-THF, 5,10-Methenyl-THF, 5-Formyl-THF, 10-Formyl-THF, (11R)-hydroxymethylene-THF, GAR, FGAR, Dihydrofolate, 5-methyl-THF, Folate, H₂O, Heme, THF, NADPH, Manganese, Folic acid, RNS, Homocysteine, Pyridoxal 5'-phosphate, Glycine, L-Arginine, Serine, LDL, HDL/APOA1, TAG, Cholesterol, HDL/SAA, HDL, oxLDL, VLDL, FMN, HDL-C, VLDL-TAG, VLDL/APOB, O₂, Cob(I)alamin, FAD, 8-OHdG, Cob(II)alamin, ADP, Magnesium, Chlorine, S-nitrosohomocysteine, Cystathionine, ATP, Zinc, NO, HOCl, O₃, NO₂, HNO₂, Fibrin, Riboflavin, S-Adenosylmethionine, Methionine, S-Adenosylhomocysteine, ONOO/ONOOH, Nitrotyrosine, Tetrahydrobiopterin, Glucose, Fructosamine, Iron

Diagram labels: LEGEND; Micronutrients; Selenoproteins; Enzymes; Other proteins; Apoptosis; Cofactors; Metabolites; Transcription factor; Process or metabolism involved in Se Pathway; Overarching process; Selenium status; DNA oxidation; Catalysis; Reaction; Conversion; Cofactor conversion; Necessary stimulation; Stimulation; Inhibition; Binding; Cleavage; Negative Effect; is composed of; From intracellular part to the plasma; Biomarker for; Protein*; Protein with polymorphism; Protein tyrosine nitration; Lipid peroxidation; Lipoprotein melabolism; Prostaglandins metabolism; Glycogenesis; Intracellular; Plasma
Notes on components:
- NFKB1: nuclear factor NF-kappa-B p50 subunit
- FOLR1: folate receptor 1 (adult)
- PGE1: Prostaglandin E1
- RELA: nuclear factor of kappa light polypeptide gene enhancer in B-cells 3, p65
- CCL2: Monocyte Chemotactic Protein 1
- TP53: tumor protein p53
- IZUMO1R: folate receptor 4 (delta) homolog (mouse)
- FOLR3 (FOLR1): folate receptor 3 (gamma)
- SLC19A1: solute carrier family 19 (folate transporter), member 1
- PGE2: Prostaglandin E2
- NFKB2: nuclear factor of kappa light polypeptide gene enhancer in B-cells 2
- PGF2a: Prostaglandin F2a
- FOLR2 (FOLR1): folate receptor 2 (fetal)
- SLC46A1: solute carrier family 46 (folate transporter), member 1
- MTHFD2: methylenetetrahydrofolate dehydrogenase (NADP+ dependent) 2, methenyltetrahydrofolate cyclohydrolase
- MTRR: 5-methyltetrahydrofolate-homocysteine methyltransferase reductase
- MAT1A: Methionine adenosyltransferase
- MTHFD1: methylenetetrahydrofolate dehydrogenase (NADP+ dependent) 1
- MTR: 5-methyltetrahydrofolate-homocysteine methyltransferase
- MTR: Also known as MS
- AHCY: Adenosylhomocysteinase
- SHMT2: Serine hydroxymethyltransferase
- DHFR: Dihydrofolate reductase
- CBS (LOC100146156): cystathionine-beta-synthase
- NADP+: Nicotinamide adenine dinucleotide phosphate-Oxidized
- MPO: Myeloperoxidase
- NOS: Nitric oxide synthase
- PLAT: plasminogen activator, tissue
- F7: coagulation factor VII (serum prothrombin conversion accelerator)
- F2: coagulation factor II (thrombin)
- SERPINE1: Serpin peptidase inhibitor, clade E (nexin, plasminogen activator inhibitor type 1), member 1
- GPX4: Selenoprotein-glutathione peroxidase 4
- H₂O₂: Hydrogen peroxide
- (11S)-hydroxymethylene-THF: (11S)-hydroxymethylenetetrahydrofolate
- 5,10-Methylene-THF: 5,10-Methylenetetrahydrofolate
- 5,10-Methenyl-THF: 5,10-Methenyltetrahydrofolic acid
- 5-Formyl-THF: 5-Formyltetrahydrofolate
- 10-Formyl-THF: 10-formyltetrahydrofolate
- (11R)-hydroxymethylene-THF: (11R)-hydroxymethylenetetrahydrofolate
- GAR: glycinamide ribonucleotide
- FGAR: formylglycinamide ribonucleotide
- 5-methyl-THF: 5-methyltetrahydrofolate
- 5-methyl-THF: Predominant food folate
- Folate: Generic term used to denote both naturally occurring folate in foods (food folate) and the synthetic form of the vitamin (folic acid).
- SOD3: superoxide dismutase 3, extracellular
- RFK: riboflavin kinase
- H₂O: Glutathione disulfide
- GPX3: Selenoprotein-glutathione peroxidase 3
- CTH: cystathionase
- THF: Tetrahydrofolic acid
- NADPH: Nicotinamide adenine dinucleotide phosphate-Reduced
- GPX6: Selenoprotein-glutathione peroxidase 6
- Folic acid: Synthetic folate
- GPX2: Selenoprotein-glutathione peroxidase 2
- GPX 1: Selenoprotein-glutathione peroxidase 1
- RNS: reactive nitrogen species
- MTHFR: 5,10-methylenetetrahydrofolate reductase
- MTHFR: Homozygous of (MTHFR) 677C-T variant may have enzyme activities up to 50% lower than those without the polymorphism increasing the risk of hyperhomocysteinemia
- GART: phosphoribosylglycinamide formyltransferase, phosphoribosylglycinamide synthetase, phosphoribosylaminoimidazole synthetase
- MTHFS: 5,10-methenyltetrahydrofolate synthetase (5-formyltetrahydrofolate cyclo-ligase)
- SHMT1: Serine hydroxymethyltransferase 1 (soluble)
- SOD1: superoxide dismutase 1, soluble
- LDL: low-density lipoprotein
- SERPINA3 (LOC100053600): alpha-1-antichymotrypsin
- SERPINA3 (LOC100053600): serpin peptidase inhibitor, clade A (alpha-1 antiproteinase, antitrypsin), member 3
- APOB: apolipoprotein B
- HDL/APOA1: high-density lipoprotein
- HDL/APOA1: ApoA-I is present on the majority of HDL particles and constitutes aprox 70% of the apolipoprotein content of HDL particles
- APOA1: apolipoprotein A-I
- TAG: Triacylglycerol
- HDL/SAA: high-density lipoprotein
- HDL/SAA: SAA circulates in plasma as a constituent of high density lipoproteins (HDL).
- HDL: high-density lipoprotein
- SAA1: serum amyloid A1
- oxLDL: oxidized low-density lipoprotein
- ABCA1: ATP-binding cassette, sub-family A (ABC1), member 1
- SAA4: serum amyloid A4, constitutive
- SAA2: serum amyloid A2
- SCARB1: scavenger receptor class B, member 1
- SAA3: serum amyloid A3 pseudogene
- VLDL: very-low-density lipoprotein
- FMN: Flavin Mononucleotide
- APOA1: Nitrotyrosinated apolipoprotein A-I
- HDL-C: high-density lipoprotein cholesterol
- HDL-C: Cholesterol transport
- VLDL-TAG: very-low-density lipoprotein-triglyceride
- VLDL-TAG: Triglyceride transport
- VLDL/APOB: very-low-density lipoprotein
- VLDL/APOB: The VLDL is produced in the liver, contains one molecule of apoB100
- LDLR: low density lipoprotein receptor
- Cob(I)alamin: Reduced cobalamin
- FAD: Flavin adenine dinucleotide
- 8-OHdG: 8-Hydroxy-deoxyguanosine
- Cob(II)alamin: oxidized cobalamin
- ADP: Adenosine diphosphate
- SOD2: superoxide dismutase 2, mitochondrial
- ATP: Adenosine triphosphate
- NO₂: Nitrogen dioxide
- IL1B: interleukin 1, beta
- IL2: interleukin 2
- CRP: C-reactive protein, pentraxin-related
- HBB: hemoglobin, beta
- INSR: Insulin receptor
- HBA2: hemoglobin, alpha 1
- IFNG: interferon, gamma
- HbA1c: Glycated hemoglobin
- IL4: interleukin 4
- CSF1: colony stimulating factor 1 (macrophage)
- ICAM1: soluble intercellular adhesion molecule 1
- TNF: tumor necrosis factor (TNF superfamily, member 2)
- IL6: interleukin 6 (interferon, beta 2)
- ONOO/ONOOH: Peroxynitrite
- FLAD1: FAD1 flavin adenine dinucleotide synthetase homolog (S. cerevisiae)
Literature for components:
- FOLR1: PMID 19951991
- PGE1: PMID 9627909, 12831960
- F2-Isoprostane: PMID 18522490
- CCL2: PMID 19625220
- 8-Isoprostaglandin F2a: PMID 18522490
- TP53: PMID 10720158, 19822456, 11447225, 1652755, 8877730, 16990795
- IZUMO1R: PMID 19951991
- PGE1: PMID 9627909
- FOLR3 (FOLR1): PMID 19951991
- SLC19A1: PMID 18524888
- PGE2: PMID 18420277, 12432931
- Thromboxane B2: PMID 3790723
- Thromboxane A2: PMID 3790723, 18420277, 12432933
- PGF2a: PMID 18420277, 12432932
- FOLR2 (FOLR1): PMID 19951991
- SLC46A1: PMID 18524888
- MTHFD2: PMID 11001804
- MTRR: PMID 9501215, 10484769
- MAT1A: PMID 10720158
- MTHFD1: PMID 11001804, 19167960
- MTR: PMID 9587024, 19450180, 10833329, 10484769
- AHCY: PMID 19619139
- SHMT2: PMID 10716626, 11001804
- DHFR: PMID 12569109, 19706381, 15817466
- CBS (LOC100146156): PMID 17534535, 9587024
- MPO: PMID 15689384, 16698314, 16430221, 11090610
- NOS: PMID 12831960
- CAT: PMID 10842581, 18498226
- PLAT: PMID 11460480
- F7: PMID 19674315, 10653827
- PLG: PMID 11460480
- F2: PMID 15837518, 19674315
- SERPINE1: PMID 11460480
- (11S)-hydroxymethylene-THF: PMID 11001804
- 5,10-Methylene-THF: PMID 12569109, 11001804
- 5,10-Methenyl-THF: PMID 11001804
- 5-Formyl-THF: PMID 11001804
- 10-Formyl-THF: PMID 11001804
- (11R)-hydroxymethylene-THF: PMID 11001804
- GAR: PMID 11001804, 17198385
- FGAR: PMID 11001804, 17198385
- Dihydrofolate: PMID 12569109
- 5-methyl-THF: PMID 12569109, 10833329
- Folate: PMID 12569109
- Folate: PMID 12569109, 10720158, 19951991, 18524888, 19740703, 15668660, 19628033, 15016776, 19625220, 11956665
- RFK: PMID 14580199
- CTH: PMID 9587024
- Heme: PMID 18498226, 10842581, 17534535
- THF: PMID 12569109
- Folic acid: PMID 19450180, 12569109, 9085163
- RNS: PMID 10842581, 19415921
- MTHFR: PMID 19450180, 12569109
- GART: PMID 11001804, 17198385
- MTHFS: PMID 11001804
- SHMT1: PMID 11001804
- Homocysteine: PMID 10653827
- Homocysteine: PMID 10653827, 10833329, 18562168, 19854035, 17583675, 11447214, 14999406, 19625220
- Pyridoxal 5'-phosphate: PMID 6371429, 12209373
- Pyridoxal 5'-phosphate: PMID 6371429, 12209373, 12831960
- Glycine: PMID 11001804, 10716626
- L-Arginine: PMID 19628033
- Serine: PMID 11001804, 10716626
- LDL: PMID 18987785, 16698314, 17311055, 18562168, 15016776
- SERPINA3 (LOC100053600): PMID 10048303, 1848582
- APOB: PMID 17511631
- HDL/APOA1: PMID 15976321
- APOA1: PMID 15976321
- TAG: PMID 17511631
- Cholesterol: PMID 15976321
- HDL/SAA: PMID 15976321, 4086942, 16120612
- HDL: PMID 15976321, 15016776
- SAA1: PMID 15976321, 4086942
- oxLDL: PMID 18987785, 16698314, 17311055, 18562168
- ABCA1: PMID 15976321, 16120612
- SAA4: PMID 15976321, 4086942
- SAA2: PMID 15976321, 4086942
- SCARB1: PMID 16120612
- SAA3: PMID 15976321, 4086942
- VLDL: PMID 17511631, 18927507
- FMN: PMID 11761328
- APOA1: PMID 15314690
- HDL-C: PMID 15976321
- VLDL-TAG: PMID 17511631
- VLDL/APOB: PMID 17511631
- LDLR: PMID 10048303
- O₂: PMID 10064852
- Cob(I)alamin: PMID 10484769, 9501215, 11533328
- FAD: PMID 11761328
- 8-OHdG: PMID 2602371
- FAD: PMID 10484769
- Cob(II)alamin: PMID 10484769, 9501215
- S-nitrosohomocysteine: PMID 14999406
- NO: PMID 11090610, 16430221, 19822456, 14999406
- NO: PMID 11090610, 16430221
- IL1B: PMID 8413223
- IL2: PMID 8877730, 2497518
- IL1B: PMID 8413223, 19854035
- CRP: PMID 19803417, 17960332, 17311055, 16202558, 15668660, 12831960
- HBB: PMID 11307174
- INSR: PMID 9368067, 17049925
- HBA2: PMID 11307174
- Fibrin: PMID 15837518, 11460480
- IFNG: PMID 16835236
- HbA1c: PMID 11307174
- IL4: PMID 8877730
- CSF1: PMID 19951991
- ALB: PMID 19024248
- D-dimer: PMID 11460480, 19413181
- INS: PMID 9368067, 17713401, 18927507
- IFNG: PMID 1542667, 16202558
- Fibrinogen: PMID 11251339, 11956665
- ICAM1: PMID 16202558, 14677018, 17583675
- IFNG: PMID 1542667
- TNF: PMID 2181276, 19854035, 16202558, 9368067
- TNF: PMID 2181276
- IL6: PMID 1652755, 18209571
- IL6: PMID 1652755, 18209571, 19854035, 11251339
- Riboflavin: PMID 19403631
- S-Adenosylmethionine: PMID 12569109, 10484769, 11017945, 10720158
- Methionine: PMID 15680219, 12569109, 10833329
- S-Adenosylhomocysteine: PMID 12569109, 18203897
- Methionine: PMID 15680219
- S-Adenosylmethionine: PMID 12569109, 10484769, 11017945
- Nitrotyrosine: PMID 19415921
- Tetrahydrobiopterin: PMID 19628033
- Glucose: PMID 17713401, 11307174
- Fructosamine: PMID 19024248
- Iron: PMID 12895592
- FLAD1: PMID 14580199, 19375431
References:
- MacDonald IA et al. (1982) Formation of ursodeoxycholic acid from chenodeoxycholic acid by a 7 beta-hydroxysteroid dehydrogenase-elaborating Eubacterium aerofaciens strain cocultured with 7 alpha-hydroxysteroid dehydrogenase-elaborating organisms. Appl Environ Microbiol. PMID 6758698
- Barth E et al. (2007) Glucose metabolism and catecholamines. Crit Care Med. PMID 17713401
- Kraveka JM et al. (2007) Involvement of dihydroceramide desaturase in cell cycle progression in human neuroblastoma cells. J Biol Chem. PMID 17283068
- Mayer O Jr et al. (2002) The effects of folate supplementation on some coagulation parameters and oxidative status surrogates. Eur J Clin Pharmacol. PMID 11956665
- Huwyler J et al. (1991) Transformation of 5-hydroperoxyeicosatetraenoic acid into dihydroxy- and cysteinyl-leukotrienes by rat hepatocytes: effects of glutathione. Mol Pharmacol. PMID 1848655
- Hasan UA et al. (2007) Cell proliferation and survival induced by Toll-like receptors is antagonized by type I IFNs. Proc Natl Acad Sci U S A. PMID 17463087
- Johnson KR et al. (2003) Role of human sphingosine-1-phosphate phosphatase 1 in the regulation of intra- and extracellular sphingosine-1-phosphate levels and cell viability. J Biol Chem. PMID 12815058
- Kimura T et al. (2005) Simultaneous determination of unbound thyroid hormones in human plasma using high performance frontal analysis with electrochemical detection. J Pharm Biomed Anal. PMID 15925209
- Cao S et al. (2006) NF-kappaB1 (p50) homodimers differentially regulate pro- and anti-inflammatory cytokines in macrophages. J Biol Chem. PMID 16835236
- Youssef D et al. (2008) Fructosamine--an underutilized tool in diabetes management: case report and literature review. Tenn Med. PMID 19024248
- Singh U et al. (2005) Vitamin E, oxidative stress, and inflammation. Annu Rev Nutr.. PMID 16011463
- Chatterjee S et al. (1987) UDPgalactose:glucosylceramide beta 1----4-galactosyltransferase activity in human proximal tubular cells from normal and familial hypercholesterolemic homozygotes. Biochim Biophys Acta. PMID 3099851
- Voelker DR (1997) Phosphatidylserine decarboxylase. Biochim Biophys Acta. PMID 9370338
- Neumann D et al. (2007) The death domain of IRAK-1: an oligomerization domain mediating interactions with MyD88, Tollip, IRAK-1, and IRAK-4. Biochem Biophys Res Commun. PMID 17276401
- Kim YI (2009) Role of the MTHFR polymorphisms in cancer risk modification and treatment. Future Oncol. PMID 19450180
- Ghosh J et al. (1998) Inhibition of arachidonate 5-lipoxygenase triggers massive apoptosis in human prostate cancer cells. Proc Natl Acad Sci U S A. PMID 9789062
- Huijghebaert SM et al. (1986) Influence of the amino acid moiety on deconjugation of bile acid amidates by cholylglycine hydrolase or human fecal cultures. J Lipid Res. PMID 2876046
- Packer L et al. (1995) alpha-Lipoic acid as a biological antioxidant. Free Radic Biol Med. PMID 7649494
- https://analysis.ingenuity.com/ Prostaglandin and Leukotriene Metabolism Ingenuity software.
- Moore SA et al. (1995) Docosahexaenoic acid synthesis in human skin fibroblasts involves peroxisomal retroconversion of tetracosahexaenoic acid. J Lipid Res. PMID 8656081
- McKinley MC et al. (2002) Effect of riboflavin supplementation on plasma homocysteine in elderly people with low riboflavin status. Eur J Clin Nutr. PMID 12209373
- Chen Y et al. (1998) Expression and characterization of human group V phospholipase A2. Biochim Biophys Acta. PMID 9767110
- Schafer BL et al. (1992) Molecular cloning of human mevalonate kinase and identification of a missense mutation in the genetic disease mevalonic aciduria. J Biol Chem. PMID 1377680
- Struys EA et al. (2000) Determination of S-adenosylmethionine and S-adenosylhomocysteine in plasma and cerebrospinal fluid by stable-isotope dilution tandem mass spectrometry. Clin Chem. PMID 11017945
- Guzik TJ et al. (2003) Nitric oxide and superoxide in inflammation and immune regulation. J Physiol Pharmacol. PMID 14726604
- Steinbrenner H et al. (2009) Protection against reactive oxygen species by selenoproteins. Biochim Biophys Acta. PMID 19268692
- Helgerud P et al. (1981) Acyl-CoA:cholesterol acyltransferase in human small intestine: its activity and some properties of the enzymic reaction. J Lipid Res. PMID 6113262
- Herbert V (1988) Vitamin B-12: plant sources, requirements, and assay. Am J Clin Nutr. PMID 3046314
- Reilly IA et al. (1987) Inhibition of thromboxane formation in vivo and ex vivo: implications for therapy with platelet inhibitory drugs. Blood. PMID 3790723
- Li YC et al. (2008) Structures of prostacyclin synthase and its complexes with substrate analog and inhibitor reveal a ligand-specific heme conformation change. J Biol Chem. PMID 18032380
- Rampersaud GC et al. (2003) Folate: a key to optimizing health and reducing disease risk in the elderly. J Am Coll Nutr. PMID 12569109
- Karthikeyan S et al. (2003) Ligand binding-induced conformational changes in riboflavin kinase: structural basis for the ordered mechanism. Biochemistry. PMID 14580199
- Klebanoff SJ (2005) Myeloperoxidase: friend and foe. J Leukoc Biol. PMID 15689384
- Smith WL (2005) Cyclooxygenases, peroxide tone and the allure of fish oil. Curr Opin Cell Biol. PMID 15780594
- Yang P et al. (2004) Formation and antiproliferative effect of prostaglandin E(3) from eicosapentaenoic acid in human lung cancer cells. J Lipid Res. PMID 14993240
- Stoffel W et al. (1968) Metabolism of sphingosine bases. 8. Distribution, isolation and properties of D-3-oxosphinganine reductase. Stereospecificity of the NADPH-dependent reaction of 3-oxodihydrospingosine (2-amino-1-hydroxyoctadecane-3-one). Hoppe Seylers Z Physiol Chem. PMID 4387676
- Nilsson A et al. (2006) Absorption and lipoprotein transport of sphingomyelin. J Lipid Res. PMID 16251722
- Lucock M et al. (2000) Altered folate metabolism and disposition in mothers affected by a spina bifida pregnancy: influence of 677c -->t methylenetetrahydrofolate reductase and 2756a -->g methionine synthase genotypes. Mol Genet Metab. PMID 10833329
- Hammons AL et al. (2009) Folate/homocysteine phenotypes and MTHFR 677C>T genotypes are associated with serum levels of monocyte chemoattractant protein-1. Clin Immunol. PMID 19625220
- Jakobsson A et al. (2006) Fatty acid elongases in mammals: their regulation and roles in metabolism. Prog Lipid Res. PMID 16564093
- Huerta C et al. (2009) Structure and mechanism of a eukaryotic FMN adenylyltransferase. J Mol Biol. PMID 19375431
- Bai YP et al. (2007) Rosiglitazone attenuates NF-kappaB-dependent ICAM-1 and TNF-alpha production caused by homocysteine via inhibiting ERK1/2/p38MAPK activation. Biochem Biophys Res Commun. PMID 17583675
- van der Westhuyzen DR et al. (2005) Serum amyloid A promotes cholesterol efflux mediated by scavenger receptor B-I. J Biol Chem. PMID 16120612
- Waterham HR et al. (2001) Mutations in the 3beta-hydroxysterol Delta24-reductase gene cause desmosterolosis, an autosomal recessive disorder of cholesterol biosynthesis. Am J Hum Genet. PMID 11519011
- Yamauchi Y et al. (2007) Plasma membrane rafts complete cholesterol synthesis by participating in retrograde movement of precursor sterols. J Biol Chem. PMID 17916561
- Leclerc D et al. (1996) Human methionine synthase: cDNA cloning and identification of mutations in patients of the cblG complementation group of folate/cobalamin disorders. Hum Mol Genet.. PMID 8968737
- Magni G et al. (2004) Enzymology of NAD+ homeostasis in man. Cell Mol Life Sci. PMID 14704851
- Lewis GF et al. (2005) New insights into the regulation of HDL metabolism and reverse cholesterol transport. Circ Res. PMID 15976321
- Sneddon AA et al. (2003) Regulation of selenoprotein GPx4 expression and activity in human endothelial cells by fatty acids, cytokines and antioxidants. Atherosclerosis. PMID 14642406
- Janciauskiene S et al. (1998) Inflammation, antichymotrypsin, and lipid metabolism: autogenic etiology of Alzheimer's disease. Bioessays. PMID 10048303
- Engels F et al. (1998) Pharmacological inhibition of leukotriene actions. Pharm World Sci. PMID 9584338
- Bailey JM et al. (1983) Characterization of 11-HETE and 15-HETE, together with prostacyclin, as major products of the cyclooxygenase pathway in cultured rat aorta smooth muscle cells. J Lipid Res. PMID 6418841
- Ogawa H et al. (2000) Serine hydroxymethyltransferase and threonine aldolase: are they identical? Int J Biochem Cell Biol. PMID 10716626
- Miyazaki M et al. (2008) Impaired cytokine response in myeloid dendritic cells in chronic hepatitis C virus infection regardless of enhanced expression of Toll-like receptors and retinoic acid inducible gene-I. J Med Virol. PMID 18428149
- Horrobin DF (1993) Fatty acid metabolism in health and disease: the role of delta-6-desaturase. Am J Clin Nutr. PMID 8386433
- Galijasevic S et al. (2006) Myeloperoxidase metabolizes thiocyanate in a reaction driven by nitric oxide. Biochemistry. PMID 16430221
- Kimura M et al. (1983) Purification and characterization of amino-acid N-choloyltransferase from human liver. Hoppe Seylers Z Physiol Chem. PMID 6884990
- Hansel A et al. (2005) Heterogeneity and function of mammalian MSRs: enzymes for repair, protection and regulation. Biochim Biophys Acta. PMID 15680232
- Ivanov A et al. (2009) Genetic variants in phosphatidylethanolamine N-methyltransferase and methylenetetrahydrofolate dehydrogenase influence biomarkers of choline metabolism when folate intake is restricted. J Am Diet Assoc. PMID 19167960
- Gautier G et al. (2005) A type I interferon autocrine-paracrine loop is involved in Toll-like receptor-induced interleukin-12p70 secretion by dendritic cells. J Exp Med. PMID 15851485
- Liu C et al. (2008) Plasma S-adenosylhomocysteine is a better biomarker of atherosclerosis than homocysteine in apolipoprotein E-deficient mice fed high dietary methionine. J Nutr. PMID 18203897
- Joensen AM et al. (2009) Dietary intake of total marine n-3 polyunsaturated fatty acids, eicosapentaenoic acid, docosahexaenoic acid and docosapentaenoic acid and the risk of acute coronary syndrome - a cohort study. Br J Nutr. PMID 19825219
- Fang JY et al. (1997) Relationship of plasma folic acid and status of DNA methylation in human gastric cancer. J Gastroenterol. PMID 9085163
- McCay PB (1985) Vitamin E: interactions with free radicals and ascorbate. Annu Rev Nutr. PMID 2992548
- Edmondson DE et al. (2001) The covalent FAD of monoamine oxidase: structural and functional role and mechanism of the flavinylation reaction. Antioxid Redox Signal. PMID 11761328
- Lee WH et al. (2008) Structure-activity relationships of human AKR-type oxidoreductases involved in bile acid synthesis: AKR1D1 and AKR1C4. Mol Cell Endocrinol. PMID 19013211
- Burk RF et al. (2003) Selenoprotein metabolism and function: evidence for more than one function for selenoprotein P. J Nutr. PMID 12730456
- Hahn FM et al. (1996) Human isopentenyl diphosphate: dimethylallyl diphosphate isomerase: overproduction, purification, and characterization. Arch Biochem Biophys. PMID 8806705
- Labunskyy VM et al. (2007) The Sep15 protein family: roles in disulfide bond formation and quality control in the endoplasmic reticulum. IUBMB Life. PMID 17365173
- Bandarian V et al. (2002) Domain alternation switches B(12)-dependent methionine synthase to the activation conformation. Nat Struct Biol.. PMID 11731805
- Borzutzky A et al. (2009) Reversible severe combined immunodeficiency phenotype secondary to a mutation of the proton-coupled folate transporter. Clin Immunol. PMID 19740703
- Malle E et al. (2006) Modification of low-density lipoprotein by myeloperoxidase-derived oxidants and reagent hypochlorous acid. Biochim Biophys Acta. PMID 16698314
- Bender DA (1983) Biochemistry of tryptophan in health and disease. Mol Aspects Med. PMID 6371429
- Korotkov KV et al. (2002) Mammalian selenoprotein in which selenocysteine (Sec) incorporation is supported by a new form of Sec insertion sequence element. Mol Cell Biol. PMID 11839807
- Whanger PD (2009) Selenoprotein expression and function-Selenoprotein W. Biochim Biophys Acta. PMID 19464347
- Schöneich C (2005) Methionine oxidation by reactive oxygen species: reaction mechanisms and relevance to Alzheimer's disease. Biochim Biophys Acta. PMID 15680219
- Bosschaerts T et al. (2008) Alternatively activated myeloid cells limit pathogenicity associated with African trypanosomiasis through the IL-10 inducible gene selenoprotein P. J Immunol. PMID 18424738
- Aksoy E et al. (2005) Inhibition of phosphoinositide 3-kinase enhances TRIF-dependent NF-kappa B activation and IFN-beta synthesis downstream of Toll-like receptor 3 and 4. Eur J Immunol. PMID 15940673
- Agaugué S et al. (2006) 1-Methyl-tryptophan can interfere with TLR signaling in dendritic cells independently of IDO activity. J Immunol. PMID 16887964
- Pikuleva IA et al. (2001) Putative helix F contributes to regioselectivity of hydroxylation in mitochondrial cytochrome P450 27A1. Biochemistry. PMID 11412116
- Brigelius-Flohé R (1999) Tissue-specific functions of individual glutathione peroxidases. Free Radic Biol Med. PMID 10569628
- Abu-Soud HM et al. (2000) Nitric oxide is a physiological substrate for mammalian peroxidases. J Biol Chem. PMID 11090610
- Bianco AC et al. (2006) Deiodinases: implications of the local control of thyroid hormone action. J Clin Invest. PMID 17016550
- Bates CJ et al. (2002) Selenium status and its correlates in a British national diet and nutrition survey: people aged 65 years and over. J Trace Elem Med Biol. PMID 11878747
- Hosaka K et al. (1992) Cloning of a human choline kinase cDNA by complementation of the yeast cki mutation. FEBS Lett. PMID 1618328
- Smith WL et al. (2001) Why there are two cyclooxygenase isozymes. J Clin Invest. PMID 11413152
- Al-Obaidi MK et al. (2000) Relationships between homocysteine, factor VIIa, and thrombin generation in acute coronary syndromes. Circulation. PMID 10653827
- Hink HU et al. (2002) Peroxidase properties of extracellular superoxide dismutase: role of uric acid in modulating in vivo activity. Arterioscler Thromb Vasc Biol. PMID 12231557
- Lund EG et al. (1998) cDNA cloning of mouse and human cholesterol 25-hydroxylases, polytopic membrane proteins that synthesize a potent oxysterol regulator of lipid metabolism. J Biol Chem. PMID 9852097
- Wu C et al. (2009) Should D-dimer testing be used to predict the risk of recurrence after discontinuation of anticoagulant therapy for a first unprovoked episode of venous thromboembolism? Pol Arch Med Wewn. PMID 19413181